Organism: [Mycoplasma] anseris. Proteins placed by automatic annotation (unreviewed entries).

Sub-pathway: glycine from L-serine
Step 1 of 1: glycine hydroxymethyltransferase (EC 2.1.2.1). Genes: glyA (DP065_01525, A0A2Z4NCY9)
  (6R)-5,10-methylene-5,6,7,8-tetrahydrofolate + glycine + H2O = (6S)-5,6,7,8-tetrahydrofolate + L-serine [RHEA:15481]

Pathway: glycine biosynthesis (amino-acid biosynthesis) in [Mycoplasma] anseris.
